# Pyrimidine metabolism - Chelatococcus daeguensis
KEGG pathway cdq00240
Organism: Chelatococcus daeguensis (Prokaryotes > Bacteria > Alphaproteobacteria > Chelatococcus)
Derived from the reference map by orthology, which does not show that the pathway is active here.
Class: Metabolism > Nucleotide metabolism

## Pyrimidine ribonucleotide biosynthesis, UMP => UDP/UTP,CDP/CTP (module M00052, complete in this genome)
Step 1: UMP <=> UDP. ATP + UMP <=> ADP + UDP (R00158, EC 2.7.4.22). Catalysed by uridylate kinase: BOQ54_09210.
Step 2: UDP <=> UTP. ATP + UDP <=> ADP + UTP (R00156, EC 2.7.4.6). Catalysed by nucleoside-diphosphate kinase: BOQ54_10530.
Step 3: UTP => CTP. ATP + UTP + Ammonia <=> ADP + Orthophosphate + CTP (R00571, EC 6.3.4.2). Catalysed by CTP synthase: BOQ54_09335. Alternatively: ATP + UTP + L-Glutamine + H2O <=> ADP + Orthophosphate + CTP + L-Glutamate (R00573, EC 6.3.4.2). Catalysed by CTP synthase: BOQ54_09335.
Step 4: CTP <=> CDP. ATP + CDP <=> ADP + CTP (R00570, EC 2.7.4.6). Catalysed by nucleoside-diphosphate kinase: BOQ54_10530.

## De novo pyrimidine biosynthesis, glutamine (+ PRPP) => UMP (module M00051, partly present)
Step 1: L-Glutamine => Carbamoyl phosphate. 2 ATP + L-Glutamine + HCO3- + H2O <=> 2 ADP + Orthophosphate + L-Glutamate + Carbamoyl phosphate (R00575, EC 6.3.5.5). Catalysed by carbamoyl-phosphate synthase large subunit: BOQ54_12995; carbamoyl-phosphate synthase small subunit: BOQ54_12990.
Step 2: Carbamoyl phosphate => N-Carbamoyl-L-aspartate. Carbamoyl phosphate + L-Aspartate <=> Orthophosphate + N-Carbamoyl-L-aspartate (R01397, EC 2.1.3.2). Catalysed by aspartate carbamoyltransferase catalytic subunit: BOQ54_10620.
Step 3: N-Carbamoyl-L-aspartate <=> (S)-Dihydroorotate. (S)-Dihydroorotate + H2O <=> N-Carbamoyl-L-aspartate (R01993, EC 3.5.2.3). Catalysed by dihydroorotase: BOQ54_06275, BOQ54_10615.
Step 4: (S)-Dihydroorotate <=> Orotate. (S)-Dihydroorotate + Quinone <=> Orotate + Hydroquinone (R01868, EC 1.3.5.2). Catalysed by dihydroorotate dehydrogenase: BOQ54_15920. Alternatively: (S)-Dihydroorotate + NAD+ <=> Orotate + H+ + NADH (R01869, EC 1.3.1.14). Catalysed by dihydroorotate dehydrogenase electron transfer subunit: BOQ54_06260; dihydroorotate dehydrogenase (NAD+) catalytic subunit: BOQ54_06265.
Step 5: Orotate + 5-Phospho-alpha-D-ribose 1-diphosphate <=> Orotidine 5'-phosphate. Orotidine 5'-phosphate + Diphosphate <=> Orotate + 5-Phospho-alpha-D-ribose 1-diphosphate (R01870, EC 2.4.2.10). Catalysed by orotate phosphoribosyltransferase: BOQ54_06280.
Step 6: Orotidine 5'-phosphate => UMP. Orotidine 5'-phosphate <=> UMP + CO2 (R00965, EC 4.1.1.23). Catalysed by orotidine-5'-phosphate decarboxylase: BOQ54_16700.

## Pyrimidine deoxyribonucleotide biosynthesis, UDP => dTTP (module M00938, partly present)
Step 1: UDP => dUDP. dUDP + Thioredoxin disulfide + H2O <=> Thioredoxin + UDP (R02018, EC 1.17.4.1). Catalysed by ribonucleoside-diphosphate reductase alpha chain: BOQ54_09745.
Step 2: dUDP <=> dUTP. ATP + dUDP <=> ADP + dUTP (R02331, EC 2.7.4.6). Catalysed by nucleoside-diphosphate kinase: BOQ54_10530.
Step 3: dUTP => dUMP. dUTP + H2O <=> dUMP + Diphosphate (R02100, EC 3.6.1.23). Catalysed by dUTP diphosphatase: BOQ54_00505.
Step 4: dUMP => dTMP. dUMP + 5,10-Methylenetetrahydrofolate <=> Dihydrofolate + dTMP (R02101, EC 2.1.1.45). Catalysed by thymidylate synthase: BOQ54_12515.
Step 5: dTMP => dTDP. ATP + dTMP <=> ADP + dTDP (R02094, EC 2.7.4.9). Catalysed by dTMP kinase: BOQ54_10050.
Step 6: dTDP <=> dTTP. ATP + dTDP <=> ADP + dTTP (R02093, EC 2.7.4.6). Catalysed by nucleoside-diphosphate kinase: BOQ54_10530.

## Deoxyribonucleotide biosynthesis, ADP/GDP/CDP/UDP => dATP/dGTP/dCTP/dUTP (module M00053, partly present)
Step 1: ADP => dADP. dADP + Thioredoxin disulfide + H2O <=> Thioredoxin + ADP (R02017, EC 1.17.4.1). Catalysed by ribonucleoside-diphosphate reductase alpha chain: BOQ54_09745.
Step 2: dADP => dATP. ATP + dADP <=> ADP + dATP (R01137, EC 2.7.4.6). Catalysed by nucleoside-diphosphate kinase: BOQ54_10530.
Step 3: New starting compound: GDP => dGDP. dGDP + Thioredoxin disulfide + H2O <=> GDP + Thioredoxin (R02019, EC 1.17.4.1). Catalysed by ribonucleoside-diphosphate reductase alpha chain: BOQ54_09745.
Step 4: dGDP => dGTP. ATP + dGDP <=> ADP + dGTP (R01857, EC 2.7.4.6). Catalysed by nucleoside-diphosphate kinase: BOQ54_10530.
Step 5: New starting compound: CDP => dCDP. dCDP + Thioredoxin disulfide + H2O <=> Thioredoxin + CDP (R02024, EC 1.17.4.1). Catalysed by ribonucleoside-diphosphate reductase alpha chain: BOQ54_09745.
Step 6: dCDP <=> dCTP. ATP + dCDP <=> ADP + dCTP (R02326, EC 2.7.4.6). Catalysed by nucleoside-diphosphate kinase: BOQ54_10530.
Step 7: New starting compound: UDP => dUDP. Reaction R02018 (BOQ54_09745), as in step 1 of module M00938.
Step 8: dUDP <=> dUTP. Reaction R02331 (BOQ54_10530), as in step 2 of module M00938.

## Further reactions
3-Ureidopropionate => beta-Alanine. 3-Ureidopropionate + H2O <=> beta-Alanine + CO2 + Ammonia (R00905, EC 3.5.1.6). Catalysed by beta-ureidopropionase / N-carbamoyl-L-amino-acid hydrolase: BOQ54_17600, BOQ54_17700, BOQ54_06270.
(R)-3-Ureidoisobutyrate => (R)-3-Amino-2-methylpropanoate. (R)-3-Ureidoisobutyrate + H2O <=> (R)-3-Amino-2-methylpropanoate + CO2 + Ammonia (R04666, EC 3.5.1.6). Catalysed by beta-ureidopropionase / N-carbamoyl-L-amino-acid hydrolase: BOQ54_17600, BOQ54_17700, BOQ54_06270.
Uracil => UMP. UMP + Diphosphate <=> Uracil + 5-Phospho-alpha-D-ribose 1-diphosphate (R00966, EC 2.4.2.9). Catalysed by uracil phosphoribosyltransferase: BOQ54_16060.
UMP => Uridine. UMP + H2O <=> Uridine + Orthophosphate (R00963, EC 3.1.3.5). Catalysed by 5'/3'-nucleotidase: BOQ54_03580, BOQ54_10360; 5'-nucleotidase / UDP-sugar diphosphatase: BOQ54_14165.
Uracil <=> Pseudouridine 5'-phosphate. Uracil + D-Ribose 5-phosphate <=> Pseudouridine 5'-phosphate + H2O (R01055, EC 4.2.1.70). Catalysed by pseudouridylate synthase: BOQ54_01920.
dUMP => dUDP. ATP + dUMP <=> ADP + dUDP (R02098, EC 2.7.4.9). Catalysed by dTMP kinase: BOQ54_10050.
dUMP => Deoxyuridine. dUMP + H2O <=> Deoxyuridine + Orthophosphate (R02102, EC 3.1.3.5, 3.1.3.89). Catalysed by 5'/3'-nucleotidase: BOQ54_03580, BOQ54_10360; 5'-nucleotidase: BOQ54_06110; 5'-nucleotidase / UDP-sugar diphosphatase: BOQ54_14165.
Deoxyuridine <=> Uracil. Deoxyuridine + Orthophosphate <=> Uracil + 2-Deoxy-D-ribose 1-phosphate (R02484, EC 2.4.2.4). Catalysed by thymidine phosphorylase: BOQ54_16010.
dTMP => Thymidine. dTMP + H2O <=> Thymidine + Orthophosphate (R01569, EC 3.1.3.5, 3.1.3.89). Catalysed by 5'/3'-nucleotidase: BOQ54_03580, BOQ54_10360; 5'-nucleotidase: BOQ54_06110; 5'-nucleotidase / UDP-sugar diphosphatase: BOQ54_14165.
Thymidine <=> Thymine + 2-Deoxy-D-ribose 1-phosphate. Thymidine + Orthophosphate <=> Thymine + 2-Deoxy-D-ribose 1-phosphate (R01570, EC 2.4.2.4). Catalysed by thymidine phosphorylase: BOQ54_16010.
dTTP => dTMP. dTTP + H2O <=> dTMP + Diphosphate (R11323, EC 3.6.1.9, 3.6.1.-). Catalysed by nucleoside triphosphate diphosphatase: BOQ54_09465; nucleoside triphosphate pyrophosphatase: BOQ54_07175, BOQ54_00790.
UTP => UMP. UTP + H2O <=> UMP + Diphosphate (R00662, EC 3.6.1.9, 3.6.1.-). Catalysed by nucleoside triphosphate diphosphatase: BOQ54_09465; nucleoside triphosphate pyrophosphatase: BOQ54_07175, BOQ54_00790.
CTP => CMP. CTP + H2O <=> CMP + Diphosphate (R00515, EC 3.6.1.9, 3.6.1.-). Catalysed by nucleoside triphosphate diphosphatase: BOQ54_09465; nucleoside triphosphate pyrophosphatase: BOQ54_07175, BOQ54_00790.
Cytosine => Uracil. Cytosine + H2O <=> Uracil + Ammonia (R00974, EC 3.5.4.1). Catalysed by cytosine/creatinine deaminase: BOQ54_14620.
CMP => Cytidine. CMP + H2O <=> Cytidine + Orthophosphate (R00511, EC 3.1.3.5). Catalysed by 5'/3'-nucleotidase: BOQ54_03580, BOQ54_10360; 5'-nucleotidase / UDP-sugar diphosphatase: BOQ54_14165.
CMP <=> CDP. ATP + CMP <=> ADP + CDP (R00512, EC 2.7.4.25). Catalysed by CMP/dCMP kinase: BOQ54_16585.
dCMP => Deoxycytidine. dCMP + H2O <=> Deoxycytidine + Orthophosphate (R01664, EC 3.1.3.5, 3.1.3.89). Catalysed by 5'/3'-nucleotidase: BOQ54_03580, BOQ54_10360; 5'-nucleotidase: BOQ54_06110; 5'-nucleotidase / UDP-sugar diphosphatase: BOQ54_14165.
dCMP <=> dCDP. ATP + dCMP <=> ADP + dCDP (R01665, EC 2.7.4.25). Catalysed by CMP/dCMP kinase: BOQ54_16585.
2'-Deoxy-5-hydroxymethylcytidine-5'-diphosphate => 2'-Deoxy-5-hydroxymethylcytidine-5'-triphosphate. 2'-Deoxy-5-hydroxymethylcytidine-5'-diphosphate + ATP <=> 2'-Deoxy-5-hydroxymethylcytidine-5'-triphosphate + ADP (R00139, EC 2.7.4.6). Catalysed by nucleoside-diphosphate kinase: BOQ54_10530.
Deoxycytidine => Deoxyuridine. Deoxycytidine + H2O <=> Deoxyuridine + Ammonia (R02485, EC 3.5.4.5). Catalysed by cytidine deaminase: BOQ54_16470.
dCTP => dUTP. dCTP + H2O <=> dUTP + Ammonia (R02325, EC 3.5.4.13). Catalysed by dCTP deaminase: BOQ54_02435.
Cytidine => Uridine. Cytidine + H2O <=> Uridine + Ammonia (R01878, EC 3.5.4.5). Catalysed by cytidine deaminase: BOQ54_16470.
5-Methylcytosine => Thymine. 5-Methylcytosine + H2O <=> Thymine + Ammonia (R01411, EC 3.5.4.1). Catalysed by cytosine/creatinine deaminase: BOQ54_14620.
2',3'-Cyclic UMP => 3'-UMP. 2',3'-Cyclic UMP + H2O <=> 3'-UMP (R03538, EC 3.1.4.16). Catalysed by 2',3'-cyclic-nucleotide 2'-phosphodiesterase: BOQ54_13805.
3'-UMP => Uridine. 3'-UMP + H2O <=> Uridine + Orthophosphate (R01877, EC 3.1.3.6). Catalysed by 5'/3'-nucleotidase: BOQ54_03580, BOQ54_10360.
2',3'-Cyclic CMP => 3'-CMP. 2',3'-Cyclic CMP + H2O <=> 3'-CMP (R03929, EC 3.1.4.16). Catalysed by 2',3'-cyclic-nucleotide 2'-phosphodiesterase: BOQ54_13805.
3'-CMP => Cytidine. 3'-CMP + H2O <=> Cytidine + Orthophosphate (R02370, EC 3.1.3.6). Catalysed by 5'/3'-nucleotidase: BOQ54_03580, BOQ54_10360.

## Modules complete in this genome
Pyrimidine ribonucleotide biosynthesis, UMP => UDP/UTP,CDP/CTP (M00052)
